A KEGG organism pathway
Organism: Paenibacillus chitinolyticus (Prokaryotes > Bacteria > Bacilli > Paenibacillus)
Derived from the reference map by orthology, which does not show that the pathway is active here.

Reaction sequence 1 (genes listed for only part of it)
(1) Tetrahydrofolate <=> 5,10-Methylenetetrahydrofolate. 5,10-Methylenetetrahydrofolate + Glycine + H2O <=> Tetrahydrofolate + L-Serine (R00945, EC 2.1.2.1). Catalysed by glycine hydroxymethyltransferase: PC41400_02380, PC41400_10430.
(2) 5,10-Methylenetetrahydrofolate <=> 5,10-Methenyltetrahydrofolate. 5,10-Methylenetetrahydrofolate + NADP+ <=> 5,10-Methenyltetrahydrofolate + NADPH (R01220, EC 1.5.1.5). Catalysed by methylenetetrahydrofolate dehydrogenase (NADP+) / methenyltetrahydrofolate cyclohydrolase: PC41400_11180, PC41400_19780.
(3) 5,10-Methenyltetrahydrofolate <=> 10-Formyltetrahydrofolate. 5,10-Methenyltetrahydrofolate + H2O <=> 10-Formyltetrahydrofolate + H+ (R01655, EC 3.5.4.9). Catalysed by methylenetetrahydrofolate dehydrogenase (NADP+) / methenyltetrahydrofolate cyclohydrolase: PC41400_11180, PC41400_19780; methenyltetrahydrofolate cyclohydrolase: PC41400_19775.
(4) 10-Formyltetrahydrofolate <=> Tetrahydrofolate. Reaction R00943. No gene is listed for this step.

Reaction sequence 2 (genes listed for only part of it)
(1) L-Methionine => S-Adenosyl-L-methionine. Orthophosphate + Diphosphate + S-Adenosyl-L-methionine <=> ATP + L-Methionine + H2O (R00177, EC 2.5.1.6). Catalysed by S-adenosylmethionine synthetase: PC41400_02610.
(2) S-Adenosyl-L-methionine => S-Adenosyl-L-homocysteine. Reaction R04858. No gene is listed for this step.
(3) S-Adenosyl-L-homocysteine => L-Homocysteine. S-Adenosyl-L-homocysteine + H2O <=> Adenosine + L-Homocysteine (R00192, EC 3.13.2.1). Catalysed by adenosylhomocysteinase: PC41400_22865.
(4) L-Serine + L-Homocysteine => L-Cystathionine. Reaction R01290. No gene is listed for this step.

Further reactions
- 5-Methyltetrahydrofolate <=> Tetrahydrofolate. 5-Methyltetrahydrofolate + L-Homocysteine <=> Tetrahydrofolate + L-Methionine (R00946, EC 2.1.1.13). Catalysed by 5-methyltetrahydrofolate--homocysteine methyltransferase: metH (PC41400_13130); methionine synthase / methylenetetrahydrofolate reductase (NADH): PC41400_22145.
- 5,10-Methylenetetrahydrofolate <=> Dihydrofolate. dUMP + 5,10-Methylenetetrahydrofolate <=> Dihydrofolate + dTMP (R02101, EC 2.1.1.45). Catalysed by thymidylate synthase: PC41400_06740, PC41400_15110.
- Dihydrofolate <=> Tetrahydrofolate. Tetrahydrofolate + NAD+ <=> Dihydrofolate + NADH + H+ (R00936, EC 1.5.1.3). Catalysed by dihydrofolate reductase: PC41400_06745.
- Dihydrofolate <=> Tetrahydrofolate. Tetrahydrofolate + NADP+ <=> Dihydrofolate + NADPH + H+ (R00939, EC 1.5.1.3). Catalysed by dihydrofolate reductase: PC41400_06745.
- 5,10-Methylenetetrahydrofolate => 5-Methyltetrahydrofolate. 5-Methyltetrahydrofolate + NAD+ <=> 5,10-Methylenetetrahydrofolate + NADH + H+ (R07168, EC 1.5.1.54). Catalysed by methionine synthase / methylenetetrahydrofolate reductase (NADH): PC41400_22145.
- Folinic acid => 5,10-Methenyltetrahydrofolate. ATP + Folinic acid + H+ <=> ADP + Orthophosphate + 5,10-Methenyltetrahydrofolate (R02301, EC 6.3.3.2). Catalysed by 5-formyltetrahydrofolate cyclo-ligase: PC41400_04925.
- 5,10-Methenyltetrahydrofolate => Tetrahydrofolate. 5'-Phosphoribosylglycinamide + 5,10-Methenyltetrahydrofolate + H2O <=> 5'-Phosphoribosyl-N-formylglycinamide + Tetrahydrofolate (R04326, EC 2.1.2.2). Catalysed by phosphoribosylglycinamide formyltransferase 1: PC41400_27330.
- 10-Formyltetrahydrofolate => Tetrahydrofolate. 10-Formyltetrahydrofolate + H2O <=> Formate + Tetrahydrofolate (R00944, EC 3.5.1.10). Catalysed by formyltetrahydrofolate deformylase: purU (PC41400_05620).
- 10-Formyltetrahydrofolate <=> Tetrahydrofolate. 10-Formyltetrahydrofolate + 5'-Phosphoribosylglycinamide <=> Tetrahydrofolate + 5'-Phosphoribosyl-N-formylglycinamide (R04325, EC 2.1.2.2). Catalysed by phosphoribosylglycinamide formyltransferase 1: PC41400_27330.
- 10-Formyltetrahydrofolate <=> Tetrahydrofolate. 10-Formyltetrahydrofolate + 1-(5'-Phosphoribosyl)-5-amino-4-imidazolecarboxamide <=> Tetrahydrofolate + 1-(5'-Phosphoribosyl)-5-formamido-4-imidazolecarboxamide (R04560, EC 2.1.2.3). Catalysed by phosphoribosylaminoimidazolecarboxamide formyltransferase / IMP cyclohydrolase: purH (PC41400_27325).
- Folate => Tetrahydrofolate. Tetrahydrofolate + 2 NAD+ <=> Folate + 2 NADH + 2 H+ (R00937, EC 1.5.1.3). Catalysed by dihydrofolate reductase: PC41400_06745.
- Folate => Tetrahydrofolate. Tetrahydrofolate + 2 NADP+ <=> Folate + 2 NADPH + 2 H+ (R00940, EC 1.5.1.3). Catalysed by dihydrofolate reductase: PC41400_06745.
- Folate <=> Dihydrofolate. Dihydrofolate + NAD+ <=> Folate + NADH + H+ (R02235, EC 1.5.1.3). Catalysed by dihydrofolate reductase: PC41400_06745.
- Folate <=> Dihydrofolate. Dihydrofolate + NADP+ <=> Folate + NADPH + H+ (R02236, EC 1.5.1.3). Catalysed by dihydrofolate reductase: PC41400_06745.

Other genes on the map
- PC41400_05275: aminomethyl-transferring glycine dehydrogenase [K00282; EC 1.4.4.2]
- PC41400_05280: glycine dehydrogenase subunit 2 [K00283; EC 1.4.4.2]
- lpdA (PC41400_11365): dihydrolipoyl dehydrogenase [K00382; EC 1.8.1.4]
- lpdA (PC41400_17940): dihydrolipoyl dehydrogenase [K00382; EC 1.8.1.4]
- lpdA (PC41400_24000): dihydrolipoyl dehydrogenase [K00382; EC 1.8.1.4]
- gcvH (PC41400_05885): glycine cleavage system protein H [K02437]
- gcvH (PC41400_26400): glycine cleavage system protein H [K02437]

This pathway is One carbon pool by folate - Paenibacillus chitinolyticus.
KEGG pathway pchi00670
Class: Metabolism > Metabolism of cofactors and vitamins

Modules complete in this genome
- Tetrahydrofolate biosynthesis, GTP => THF (M00126)
